Pathway: Fatty acid degradation - Draconibacterium orientale
KEGG pathway dori00071
Organism: Draconibacterium orientale (Prokaryotes > Bacteria > Bacteroidota > Draconibacterium)
Projected from a reference pathway through KEGG orthologs, so not all of it need apply to this organism.
Class: Metabolism > Lipid metabolism

Reactions
Hexadecanoic acid <=> Palmitoyl-CoA. ATP + Hexadecanoic acid + CoA <=> AMP + Palmitoyl-CoA + Diphosphate (R01280, EC 6.2.1.3). Catalysed by long-chain-fatty-acid---CoA ligase: FH5T_02700, FH5T_05580, FH5T_09450, FH5T_10465, FH5T_17360.

Modules complete in this genome
beta-Oxidation, acyl-CoA synthesis (M00086)
